A KEGG organism pathway
Organism: Aerococcus christensenii (Prokaryotes > Bacteria > Bacilli > Aerococcus)
Projected from a reference pathway through KEGG orthologs, so not all of it need apply to this organism.

Genes:
  AWM71_02820: exonuclease [K02342; EC 2.7.7.7]
  AWM71_03725: hypothetical protein [K02342; EC 2.7.7.7]
  AWM71_05415: hypothetical protein [K02337; EC 2.7.7.7]
  polC (AWM71_06995): DNA polymerase III subunit alpha [K03763; EC 2.7.7.7]
  AWM71_04180: DNA polymerase III subunit gamma/tau [K02343; EC 2.7.7.7]
  AWM71_04200: hypothetical protein [K02341; EC 2.7.7.7]
  AWM71_01690: hypothetical protein [K02340; EC 2.7.7.7]
  AWM71_03225: DNA polymerase III subunit beta [K02338; EC 2.7.7.7]
  AWM71_03320: replicative DNA helicase [K02314; EC 5.6.2.3]
  AWM71_06200: hypothetical protein [K02316; EC 2.7.7.101]
  AWM71_02560: single-stranded DNA-binding protein [K03111]
  AWM71_03300: single-stranded DNA-binding protein [K03111]
  AWM71_00135: ribonuclease HI [K03469; EC 3.1.26.4]
  AWM71_07260: ribonuclease HII [K03470; EC 3.1.26.4]
  AWM71_04950: DNA polymerase I [K02335; EC 2.7.7.7]
  ligA (AWM71_02875): DNA ligase (NAD(+)) LigA [K01972; EC 6.5.1.2]

This pathway is DNA replication - Aerococcus christensenii.
KEGG pathway acg03030
Class: Genetic Information Processing > Replication and repair

A complex network of interacting proteins and enzymes is required for DNA replication. Generally, DNA replication follows a multistep enzymatic pathway. At the DNA replication fork, a DNA helicase (DnaB or MCM complex) precedes the DNA synthetic machinery and unwinds the duplex parental DNA in cooperation with the SSB or RPA. On the leading strand, replication occurs continuously in a 5 to 3 direction, whereas on the lagging strand, DNA replication occurs discontinuously by synthesis and joining of short Okazaki fragments. In prokaryotes, the leading strand replication apparatus consists of a DNA polymerase (pol III core), a sliding clamp (beta), and a clamp loader (gamma delta complex). The DNA primase (DnaG) is needed to form RNA primers. Normally, during replication of the lagging-strand DNA template, an RNA primer is removed either by an RNase H or by the 5 to 3 exonuclease activity of DNA pol I, and the DNA ligase joins the Okazaki fragments. In eukaryotes, three DNA polymerases (alpha, delta, and epsilon) have been identified. DNA primase forms a permanent complex with DNA polymerase alpha. PCNA and RFC function as a clamp and a clamp loader. FEN 1 and RNase H1 remove the RNA from the Okazaki fragments and DNA ligase I joins the DNA.
